Polyketide sugar unit biosynthesis in unclassified Prevotella (metagenomic species pangenome msp_1249)
Subsystem of Gut microbiome atlas model msp_1249, a genome-scale metabolic model of unclassified Prevotella (metagenomic species pangenome msp_1249). It holds 3 reactions.
The model file names no subsystems; reactions are grouped by the subsystem or pathway that their identifiers have in BiGG, VMH, KEGG or MetaCyc, so a group may be only a fragment of its pathway.

- 2-Oxoglutarate + dTDP-3-amino-3,6-dideoxy-D-glucose => L-Glutamate + dTDP-3-oxo-6-deoxy-D-glucose in the cytosol. rxn04285 (EC 2.6.1.89), no gene assigned.
- 2-Oxoglutarate + dTDP-3-amino-3,4,6-trideoxy-D-glucose => L-Glutamate + dTDP-3-oxo-4,6-dideoxy-D-glucose in the cytosol. rxn04288 (EC 2.6.1.-), no gene assigned.
- NADPH + H+ + dTDP-3,4-dioxo-2,6-dideoxy-D-glucose <=> NADP + dTDP-4-oxo-2,6-dideoxy-D-glucose in the cytosol. dTDP-4-oxo-2,6-dideoxy-D-glucose:NADP+ 3-oxidoreductase (EC 1.1.1.-), no gene assigned.